Isopentenyl diphosphate biosynthesis via DXP pathway in Methylocella tundrae

Class: Isoprenoid biosynthesis. Proteins placed by automatic annotation (unreviewed entries).

Sub-pathway: isopentenyl diphosphate from 1-deoxy-D-xylulose 5-phosphate
Step 1 of 6: 1-deoxy-D-xylulose-5-phosphate reductoisomerase (EC 1.1.1.267). Genes: dxr (MPC4_190087, A0A8B6M4M5)
  2-C-methyl-D-erythritol 4-phosphate + NADP(+) = 1-deoxy-D-xylulose 5-phosphate + NADPH + H(+) [RHEA:13717]
Step 3 of 6: 4-(cytidine 5'-diphospho)-2-C-methyl-D-erythritol kinase (EC 2.7.1.148). Genes: ispE (MPC4_30164, A0A8B6M7W1)
  4-CDP-2-C-methyl-D-erythritol + ATP = 4-CDP-2-C-methyl-D-erythritol 2-phosphate + ADP + H(+) [RHEA:18437]
Step 4 of 6: 2-C-methyl-D-erythritol 2,4-cyclodiphosphate synthase (EC 4.6.1.12); 2-C-methyl-D-erythritol 4-phosphate cytidylyltransferase (EC 2.7.7.60). Genes: ispDF (MPC4_80080, A0A8B6MD37)
  4-CDP-2-C-methyl-D-erythritol 2-phosphate = 2-C-methyl-D-erythritol 2,4-cyclic diphosphate + CMP [RHEA:23864]
  2-C-methyl-D-erythritol 4-phosphate + CTP + H(+) = 4-CDP-2-C-methyl-D-erythritol + diphosphate [RHEA:13429]
Step 5 of 6: (E)-4-hydroxy-3-methylbut-2-enyl-diphosphate synthase (flavodoxin) (EC 1.17.7.3). Genes: ispG (MPC4_20099, A0A8B6M647)
  (2E)-4-hydroxy-3-methylbut-2-enyl diphosphate + oxidized [flavodoxin] + H2O + 2 H(+) = 2-C-methyl-D-erythritol 2,4-cyclic diphosphate + reduced [flavodoxin] [RHEA:43604]
Step 6 of 6: 4-hydroxy-3-methylbut-2-enyl diphosphate reductase (EC 1.17.7.4). Genes: ispH (MPC4_50129, A0A4U8Z158), ispH (MPC4_50145, A0A4U8Z167)
  isopentenyl diphosphate + 2 oxidized [2Fe-2S]-[ferredoxin] + H2O = (2E)-4-hydroxy-3-methylbut-2-enyl diphosphate + 2 reduced [2Fe-2S]-[ferredoxin] + 2 H(+) [RHEA:24488]
  dimethylallyl diphosphate + 2 oxidized [2Fe-2S]-[ferredoxin] + H2O = (2E)-4-hydroxy-3-methylbut-2-enyl diphosphate + 2 reduced [2Fe-2S]-[ferredoxin] + 2 H(+) [RHEA:24825]
